Organism: Anthoceros agrestis
Source: MapMan bin assignment (PLAZA 5.0)

Genes assigned to this bin (1):
- AagrBONN_evm.TU.Sc2ySwM_344.876

MapMan bin: Cell wall organisation > cell wall proteins > hydroxyproline-rich glycoprotein activities > extensin activities > extensin glycosylation > extensin serine O-alpha-galactosyltransferase
Identifier: 21.4.1.3.3.1
Parent bin: Cell wall organisation > cell wall proteins > hydroxyproline-rich glycoprotein activities > extensin activities > extensin glycosylation
